# Peroxisome - Achromobacter mucicolens
KEGG pathway amui04146
Organism: Achromobacter mucicolens (Prokaryotes > Bacteria > Betaproteobacteria > Achromobacter)
Projected from a reference pathway through KEGG orthologs, so not all of it need apply to this organism.
Only part of this genome's gene assignments is listed here.
Class: Cellular Processes > Transport and catabolism

Genes
- PE062_06890: aminotransferase class V-fold PLP-dependent enzyme [K00830; EC 2.6.1.44, 2.6.1.45, 2.6.1.51]
- PE062_08415: aminotransferase class V-fold PLP-dependent enzyme [K00830; EC 2.6.1.44, 2.6.1.45, 2.6.1.51]
- PE062_09900: hydroxymethylglutaryl-CoA lyase [K01640; EC 4.1.3.4]
- PE062_00195: AMP-binding protein [K01897; EC 6.2.1.3]
- PE062_00980: class I adenylate-forming enzyme family protein [K01897; EC 6.2.1.3]
- PE062_12240: AMP-binding protein [K01897; EC 6.2.1.3]
- PE062_14580: AMP-binding protein [K01897; EC 6.2.1.3]
- PE062_22415: AMP-binding protein [K01897; EC 6.2.1.3]
- nudC (PE062_09115): NAD+ diphosphatase [K03426; EC 3.6.1.22]
- PE062_11180: catalase [K03781; EC 1.11.1.6]
- PE062_23845: catalase [K03781; EC 1.11.1.6]
- sodC (PE062_11405): superoxide dismutase, Cu-Zn family [K04565; EC 1.15.1.1]
